A KEGG organism pathway
Organism: Occallatibacter riparius (Prokaryotes > Bacteria > Acidobacteriota > Occallatibacter)
Projected from a reference pathway through KEGG orthologs, so not all of it need apply to this organism.
Only part of this genome's gene assignments is listed here.

## Reactions
Malonyl-CoA + Acyl-carrier protein => Malonyl-[acyl-carrier protein]. Malonyl-CoA + Acyl-carrier protein <=> CoA + Malonyl-[acyl-carrier protein] (R01626, EC 2.3.1.39). Catalysed by [acyl-carrier-protein] S-malonyltransferase: fabD (MOP44_10605).
Apo-[acyl-carrier protein] => Acyl-carrier protein. CoA + Apo-[acyl-carrier protein] <=> Adenosine 3',5'-bisphosphate + Acyl-carrier protein (R01625, EC 2.7.8.7). Catalysed by holo-[acyl-carrier protein] synthase: acpS (MOP44_18355).

This pathway is Mycolic acid biosynthesis - Occallatibacter riparius.
KEGG pathway orp00074
Class: Metabolism > Lipid metabolism

Mycolic acids are alpha-alkyl, beta-hydroxy long-chain fatty acids, which are essential components of the cell walls of mycobacteria and related bacteria such as Nocardia and Rhodococcus. The structures of mycolic acids are composed of a meromycolic chain and an alpha-branch. Functional groups and carbon chain lengths vary depending on the genus, species and strain levels of bacteria. Corynebacteria also synthesize mycolic acids, called corynomycolic acids, which are shorter and less modified than mycobacterial mycolic acids. In mycobacteria, the biosynthetic pathway starts with de novo synthesis and elongation of fatty acids by FAS I and FAS II, respectively. FAS II products undergo further elongation, desaturation and modification to produce meromycolic acids, while carboxylation of very-long-chain acyl-CoA further elongated by FAS I yields carboxyacyl-CoA (alpha-branch). Mycolic beta-ketoester formed by condensation of the activated meromycolic chain and the carboxylated acyl chain, upon reduction, leads to the mature mycolate, TMM (trehalose monomycolate). Mycolyltransferase (Ag85) then catalyzes the transfer of a mycolate from TMM to the cell wall arabinogalactan and to other TMMs to form mAGP and TDM (trehalose dimycolate), respectively.
